Protein modification > targeting peptide maturation > mitochondrion
Lolium perenne, MapMan bin assignment (PLAZA 5.0)

Identifier: 18.11.2
Parent bin: Protein modification > targeting peptide maturation
Child terms with annotated genes: Protein modification > targeting peptide maturation > mitochondrion > IMP inner mitochondrial membrane signal peptidase heterodimer (2); Protein modification > targeting peptide maturation > mitochondrion > MPP mitochondrial signal peptidase heterodimer (8); Protein modification > targeting peptide maturation > mitochondrion > preprotein processing peptidase (ICP55) (3); Protein modification > targeting peptide maturation > mitochondrion > mitochondrial intermediate peptidase (OCT1/MIP) (1); Protein modification > targeting peptide maturation > mitochondrion > preprotein processing peptidase (ATP23) (1); Protein modification > targeting peptide maturation > mitochondrion > targeting peptid degrading peptidase (PreP) (1)

Protein modification > targeting peptide maturation > mitochondrion > IMP inner mitochondrial membrane signal peptidase heterodimer (2):
V3.Lp_chr4_0G12072, V3.Lp_chr4_0G26400

Protein modification > targeting peptide maturation > mitochondrion > MPP mitochondrial signal peptidase heterodimer (8):
V3.Lp_chr1_0G17824, V3.Lp_chr1_0G666, V3.Lp_chr3_0G15736, V3.Lp_chr3_0G17406, V3.Lp_chr3_0G25498, V3.Lp_chr3_0G8396, V3.Lp_chr4_0G29856, V3.Lp_chr7_0.1G9400

Protein modification > targeting peptide maturation > mitochondrion > preprotein processing peptidase (ICP55) (3):
V3.Lp_chr3_0G7942 V3.Lp_chr5_0G4102 V3.Lp_chr6_0G7160

Protein modification > targeting peptide maturation > mitochondrion > mitochondrial intermediate peptidase (OCT1/MIP) (1):
- V3.Lp_chr7_0.1G10920

Protein modification > targeting peptide maturation > mitochondrion > preprotein processing peptidase (ATP23) (1):
- V3.Lp_chr2_0G15950

Protein modification > targeting peptide maturation > mitochondrion > targeting peptid degrading peptidase (PreP) (1):
V3.Lp_chr6_0G16668
